Organism: Marchantia polymorpha
Source: MapMan bin assignment (MapMan store resource 538)

Genes assigned to this bin (1):
- mapoly0098s0026

MapMan bin: Protein homeostasis > proteolysis > serine-type peptidase activities > S8-class protease (subtilisin) families > protease (SBT4)
Identifier: 19.4.2.1.4
Parent bin: Protein homeostasis > proteolysis > serine-type peptidase activities > S8-class protease (subtilisin) families
